One subsystem of EMBL GEMs Tatumella citrea DSM 13699, a genome-scale metabolic model of Tatumella citrea DSM 13699: 294 reactions and 208 genes (part 1 of 2).
The model file names no subsystems; reactions are grouped by the subsystem or pathway that their identifiers have in BiGG, VMH, KEGG or MetaCyc, so a group may be only a fragment of its pathway.

- 1,2-Diacyl-sn-glycerol (dihexadec-9-enoyl, n-C16:1) [periplasm] → 1,2-Diacyl-sn-glycerol (dihexadec-9-enoyl, n-C16:1) [cytosol]. 1,2 diacylglycerol transport via flipping (periplasm to cytoplasm, n-C16:1), no gene assigned.
- (R)-Propane-1,2-diol [periplasm] ⇌ (R)-Propane-1,2-diol [cytosol]. (R)-Propane-1,2-diol facilitated transport (periplasm), no gene assigned.
- (S)-Propane-1,2-diol [periplasm] ⇌ (S)-Propane-1,2-diol [cytosol]. (S)-Propane-1,2-diol facilitated transport (periplasm), no gene assigned.
- ATP [cytosol] + H2O [cytosol] + 1,4-alpha-D-glucan [periplasm] → 1,4-alpha-D-glucan [cytosol] + ADP [cytosol] + H+ [cytosol] + Phosphate [cytosol]. 1,4-alpha-D-glucan transport via ABC system (periplasm), encoded by WP_087487245.1 and WP_087487247.1 and WP_087487248.1 and WP_087487249.1.
- 2-dodecanoyl-sn-glycerol 3-phosphate [periplasm] → 2-dodecanoyl-sn-glycerol 3-phosphate [cytosol]. 2-Acyl-sn-glycero-3-phosphatidate (n-C12:0) transporter via facilitated diffusion (periplasm), encoded by WP_087487499.1.
- 2-tetradecanoyl-sn-glycerol 3-phosphate [periplasm] → 2-tetradecanoyl-sn-glycerol 3-phosphate [cytosol]. 2-Acyl-sn-glycero-3-phosphatidate (n-C14:0) transporter via facilitated diffusion (periplasm), encoded by WP_087487499.1.
- 2-tetradec-7-enoyl-sn-glycerol 3-phosphate [periplasm] → 2-tetradec-7-enoyl-sn-glycerol 3-phosphate [cytosol]. 2-Acyl-sn-glycero-3-phosphatidate (n-C14:1) transporter via facilitated diffusion (periplasm), encoded by WP_087487499.1.
- 2-hexadecanoyl-sn-glycerol 3-phosphate [periplasm] → 2-hexadecanoyl-sn-glycerol 3-phosphate [cytosol]. 2-Acyl-sn-glycero-3-phosphatidate (n-C16:0) transporter via facilitated diffusion (periplasm), encoded by WP_087487499.1.
- 2-hexadec-9-enoyl-sn-glycerol 3-phosphate [periplasm] → 2-hexadec-9-enoyl-sn-glycerol 3-phosphate [cytosol]. 2-Acyl-sn-glycero-3-phosphatidate (n-C16:1) transporter via facilitated diffusion (periplasm), encoded by WP_087487499.1.
- 2-octadecanoyl-sn-glycerol 3-phosphate [periplasm] → 2-octadecanoyl-sn-glycerol 3-phosphate [cytosol]. 2-Acyl-sn-glycero-3-phosphatidate (n-C18:0) transporter via facilitated diffusion (periplasm), encoded by WP_087487499.1.
- 2-octadec-11-enoyl-sn-glycerol 3-phosphate [periplasm] → 2-octadec-11-enoyl-sn-glycerol 3-phosphate [cytosol]. 2-Acyl-sn-glycero-3-phosphatidate (n-C18:1) transporter via facilitated diffusion (periplasm), encoded by WP_087487499.1.
- 2-Acyl-sn-glycero-3-phosphoethanolamine (n-C12:0) [periplasm] → 2-Acyl-sn-glycero-3-phosphoethanolamine (n-C12:0) [cytosol]. 2-Acyl-sn-glycero-3-phosphoethanolamine (n-C12:0) transporter via facilitated diffusion (periplasm), encoded by WP_087487499.1.
- 2-Acyl-sn-glycero-3-phosphoethanolamine (n-C14:0) [periplasm] → 2-Acyl-sn-glycero-3-phosphoethanolamine (n-C14:0) [cytosol]. 2-Acyl-sn-glycero-3-phosphoethanolamine (n-C14:0) transporter via facilitated diffusion (periplasm), encoded by WP_087487499.1.
- 2-Acyl-sn-glycero-3-phosphoethanolamine (n-C14:1) [periplasm] → 2-Acyl-sn-glycero-3-phosphoethanolamine (n-C14:1) [cytosol]. 2-Acyl-sn-glycero-3-phosphoethanolamine (n-C14:1) transporter via facilitated diffusion (periplasm), encoded by WP_087487499.1.
- 2-Acyl-sn-glycero-3-phosphoethanolamine (n-C16:0) [periplasm] → 2-Acyl-sn-glycero-3-phosphoethanolamine (n-C16:0) [cytosol]. 2-Acyl-sn-glycero-3-phosphoethanolamine (n-C16:0) transporter via facilitated diffusion (periplasm), encoded by WP_087487499.1.
- 2-Acyl-sn-glycero-3-phosphoethanolamine (n-C16:1) [periplasm] → 2-Acyl-sn-glycero-3-phosphoethanolamine (n-C16:1) [cytosol]. 2-Acyl-sn-glycero-3-phosphoethanolamine (n-C16:1) transporter via facilitated diffusion (periplasm), encoded by WP_087487499.1.
- 2-Acyl-sn-glycero-3-phosphoethanolamine (n-C18:0) [periplasm] → 2-Acyl-sn-glycero-3-phosphoethanolamine (n-C18:0) [cytosol]. 2-Acyl-sn-glycero-3-phosphoethanolamine (n-C18:0) transporter via facilitated diffusion (periplasm), encoded by WP_087487499.1.
- 2-Acyl-sn-glycero-3-phosphoethanolamine (n-C18:1) [periplasm] → 2-Acyl-sn-glycero-3-phosphoethanolamine (n-C18:1) [cytosol]. 2-Acyl-sn-glycero-3-phosphoethanolamine (n-C18:1) transporter via facilitated diffusion (periplasm), encoded by WP_087487499.1.
- 2-Acyl-sn-glycero-3-phosphoglycerol (n-C12:0) [periplasm] → 2-Acyl-sn-glycero-3-phosphoglycerol (n-C12:0) [cytosol]. 2-Acyl-sn-glycero-3-phosphoglycerol (n-C12:0) transporter via facilitated diffusion (periplasm), encoded by WP_087487499.1.
- 2-Acyl-sn-glycero-3-phosphoglycerol (n-C14:0) [periplasm] → 2-Acyl-sn-glycero-3-phosphoglycerol (n-C14:0) [cytosol]. 2-Acyl-sn-glycero-3-phosphoglycerol (n-C14:0) transporter via facilitated diffusion (periplasm), encoded by WP_087487499.1.
- 2-Acyl-sn-glycero-3-phosphoglycerol (n-C14:1) [periplasm] → 2-Acyl-sn-glycero-3-phosphoglycerol (n-C14:1) [cytosol]. 2-Acyl-sn-glycero-3-phosphoglycerol (n-C14:1) transporter via facilitated diffusion (periplasm), encoded by WP_087487499.1.
- 2-Acyl-sn-glycero-3-phosphoglycerol (n-C16:0) [periplasm] → 2-Acyl-sn-glycero-3-phosphoglycerol (n-C16:0) [cytosol]. 2-Acyl-sn-glycero-3-phosphoglycerol (n-C16:0) transporter via facilitated diffusion (periplasm), encoded by WP_087487499.1.
- 2-Acyl-sn-glycero-3-phosphoglycerol (n-C16:1) [periplasm] → 2-Acyl-sn-glycero-3-phosphoglycerol (n-C16:1) [cytosol]. 2-Acyl-sn-glycero-3-phosphoglycerol (n-C16:1) transporter via facilitated diffusion (periplasm), encoded by WP_087487499.1.
- 2-Acyl-sn-glycero-3-phosphoglycerol (n-C18:0) [periplasm] → 2-Acyl-sn-glycero-3-phosphoglycerol (n-C18:0) [cytosol]. 2-Acyl-sn-glycero-3-phosphoglycerol (n-C18:0) transporter via facilitated diffusion (periplasm), encoded by WP_087487499.1.
- 2-Acyl-sn-glycero-3-phosphoglycerol (n-C18:1) [periplasm] → 2-Acyl-sn-glycero-3-phosphoglycerol (n-C18:1) [cytosol]. 2-Acyl-sn-glycero-3-phosphoglycerol (n-C18:1) transporter via facilitated diffusion (periplasm), encoded by WP_087487499.1.
- H+ [periplasm] + 2-Dehydro-D-gluconate [periplasm] → H+ [cytosol] + 2-Dehydro-D-gluconate [cytosol]. 2DHGLCNkt tpp, encoded by WP_087487380.1.
- Phosphate [cytosol] + D-Glycerate 2-phosphate [periplasm] → D-Glycerate 2-phosphate [cytosol] + Phosphate [periplasm]. D Glycerate 2 phosphate phosphate antiporter periplasm, no gene assigned.
- H+ [periplasm] + 3,4-Dihydroxybenzoate [periplasm] ⇌ H+ [cytosol] + 3,4-Dihydroxybenzoate [cytosol]. 3,4DHBZ1t LPAREN pp RPAREN, encoded by WP_087488646.1.
- 3-Hydroxypropanoate [cytosol] + H+ [cytosol] → 3-Hydroxypropanoate [periplasm] + H+ [periplasm]. 3-hydroxypropionate transport via proton symport (periplasm), no gene assigned.
- H+ [periplasm] + 3-Methylbutanoic acid [periplasm] → H+ [cytosol] + 3-Methylbutanoic acid [cytosol]. H+/Isovalerate symport (periplasm), encoded by WP_087488385.1.
- Sodium [periplasm] + 3-Methylbutanoic acid [periplasm] → Sodium [cytosol] + 3-Methylbutanoic acid [cytosol]. Na+/Isovalerate symport (periplasm), encoded by WP_087488385.1.
- H+ [periplasm] + 3-Oxoadipate [periplasm] ⇌ H+ [cytosol] + 3-Oxoadipate [cytosol]. 3OXOADPt LPAREN pp RPAREN, encoded by WP_087490548.1.
- Phosphate [cytosol] + 3-Phospho-D-glycerate [periplasm] → 3-Phospho-D-glycerate [cytosol] + Phosphate [periplasm]. 3 Phospho D glycerate phosphate antiporter periplasm, no gene assigned.
- H+ [periplasm] + 4-Hydroxyphenylacetate [periplasm] → H+ [cytosol] + 4-Hydroxyphenylacetate [cytosol]. 4 hydroxyphenylacetate transport in via proton symport periplasm, encoded by WP_087487121.1 or WP_087488656.1 or WP_087488793.1.
- H+ [periplasm] + 4-Hydroxy-L-threonine [periplasm] ⇌ 4-Hydroxy-L-threonine [cytosol] + H+ [cytosol]. 4-hydroxy-L-threonine transport, no gene assigned.
- 5-Dehydro-D-gluconate [periplasm] + H+ [periplasm] ⇌ 5-Dehydro-D-gluconate [cytosol] + H+ [cytosol]. 5-Dehydro-D-gluconate transport via proton symport, reversible (periplasm), encoded by WP_087487210.1.
- 5-Methylthio-D-ribose [cytosol] + H+ [cytosol] → 5-Methylthio-D-ribose [periplasm] + H+ [periplasm]. 5-Methylthio-D-ribose transport via proton symport (periplasm), no gene assigned.
- Acetoacetate [periplasm] + H+ [periplasm] ⇌ Acetoacetate [cytosol] + H+ [cytosol]. Acetoacetate transport via proton symport  (periplasm), no gene assigned.
- Acetaldehyde [periplasm] ⇌ Acetaldehyde [cytosol]. Acetaldehyde reversible transport (periplasm), spontaneous (no gene).
- Phosphoenolpyruvate [cytosol] + N-Acetyl-D-glucosamine [periplasm] → N-Acetyl-D-glucosamine 6-phosphate [cytosol] + Pyruvate [cytosol]. N-Acetyl-D-glucosamine transport via PEP:Pyr PTS  (periplasm), encoded by WP_087490387.1 and WP_087490523.1.
- H+ [periplasm] + Pyruvate [periplasm] ⇌ H+ [cytosol] + Pyruvate [cytosol]. Pyruvate reversible transport via proton symport (periplasm), encoded by WP_087488385.1.
- Phosphoenolpyruvate [cytosol] + N-Acetyl-D-mannosamine [periplasm] → N-Acetyl-D-mannosamine 6-phosphate [cytosol] + Pyruvate [cytosol]. N-acetyl-D-mannosamine transport via PTS  (periplasm), encoded by (WP_087487477.1 and WP_087487478.1 and WP_087487479.1 and WP_087490523.1) or (WP_087487477.1 and WP_087487478.1 and WP_087487479.1 and WP_087489203.1 and WP_087490523.1).
- Phosphoenolpyruvate [cytosol] + N-Acetylmuramate [periplasm] → N-acetylmuramate 6-phosphate [cytosol] + Pyruvate [cytosol]. N-acetylmuramate transport via PEP:Pyr PTS (periplasm), no gene assigned.
- N-Acetylneuraminate [periplasm] + H+ [periplasm] → N-Acetylneuraminate [cytosol] + H+ [cytosol]. N-acetylneuraminate proton symport (periplasm), encoded by WP_087490637.1.
- Cis-Aconitate [periplasm] → Cis-Aconitate [cytosol]. Cisaconitate transport periplasm, no gene assigned.
- O-Acetyl-L-serine [cytosol] → O-Acetyl-L-serine [periplasm]. O-Acetyl-L-serine export via facilitated transport, encoded by WP_087486743.1 or WP_087486810.1 or WP_087489174.1.
- Acetate [periplasm] + H+ [periplasm] ⇌ Acetate [cytosol] + H+ [cytosol]. Acetate reversible transport via proton symport (periplasm), encoded by WP_087488385.1.
- Acetate [periplasm] + Sodium [periplasm] ⇌ Acetate [cytosol] + Sodium [cytosol]. Na+/Acetate symport (periplasm), encoded by WP_087488385.1 or WP_087489792.1.
- Adenine [periplasm] + H+ [periplasm] ⇌ Adenine [cytosol] + H+ [cytosol]. Adenine transport via proton symport (reversible) (periplasm), encoded by WP_087488811.1 or WP_087490286.1.
- Adenosine [periplasm] + H+ [periplasm] ⇌ Adenosine [cytosol] + H+ [cytosol]. Adenosine transport in via proton symport (periplasm), encoded by WP_087489184.1.
- 2-Oxoglutarate [periplasm] + H+ [periplasm] ⇌ 2-Oxoglutarate [cytosol] + H+ [cytosol]. 2-oxoglutarate reversible transport via symport (periplasm), encoded by WP_087487310.1 or WP_087490548.1.
- ATP [cytosol] + H2O [cytosol] + D-Alanyl-D-alanine [periplasm] → ADP [cytosol] + D-Alanyl-D-alanine [cytosol] + H+ [cytosol] + Phosphate [cytosol]. D-alanyl-D-alanine (DalaDala) transport via ABC system (periplasm), encoded by (WP_087487091.1 and WP_087487092.1 and WP_087487093.1 and WP_087487094.1 and WP_087487095.1) or (WP_087489955.1 and WP_087489956.1 and WP_087489957.1 and WP_087489958.1 and WP_087490596.1).
- L-Alanine [periplasm] + H+ [periplasm] → L-Alanine [cytosol] + H+ [cytosol]. L-alanine transport in via proton symport (periplasm), encoded by WP_087487926.1.
- Allantoin [periplasm] + H+ [periplasm] ⇌ Allantoin [cytosol] + H+ [cytosol]. Allantoin transport in via proton symport (periplasm), encoded by WP_087487960.1.
- Phosphoenolpyruvate [cytosol] + Arbutin [periplasm] → Arbutin 6-phosphate [cytosol] + Pyruvate [cytosol]. Arbutin transport via PEP:Pyr PTS (periplasm), encoded by (WP_087488990.1 and WP_087489203.1 and WP_087490523.1) or (WP_087489203.1 and WP_087489543.1 and WP_087490523.1).
- Phosphoenolpyruvate [cytosol] + L-Ascorbate [periplasm] → L-ascorbate-6-phosphate [cytosol] + Pyruvate [cytosol]. L-ascorbate transport via PEP:Pyr PTS (periplasm), encoded by WP_087487955.1 and WP_087488304.1 and WP_087488305.1 and WP_087489203.1 and WP_087490523.1.
- L-Asparagine [periplasm] + H+ [periplasm] ⇌ L-Asparagine [cytosol] + H+ [cytosol]. L-asparagine reversible transport via proton symport (periplasm), encoded by WP_087489227.1.
- Arsenite [cytosol] + Sodium [periplasm] → Sodium [cytosol] + Arsenite [periplasm]. Arsenite transporter via sodium antiport (periplasm), no gene assigned.
- H+ [periplasm] + Arsenate [periplasm] ⇌ Arsenate [cytosol] + H+ [cytosol]. Arsenate reversible transport via symport (periplasm), no gene assigned.
- ATP [cytosol] + H2O [cytosol] + L-Aspartate [periplasm] → ADP [cytosol] + L-Aspartate [cytosol] + H+ [cytosol] + Phosphate [cytosol]. L-aspartate transport via ABC system (periplasm) (EC 3.6.3.21), encoded by WP_087487748.1 and WP_087487749.1 and WP_087487750.1 and WP_087487751.1.
- L-Aspartate [periplasm] + 2 H+ [periplasm] → L-Aspartate [cytosol] + 2 H+ [cytosol]. Aspartate transport via proton symport (2 H) (periplasm), encoded by WP_087490251.1.
- L-Aspartate [periplasm] + H+ [periplasm] → L-Aspartate [cytosol] + H+ [cytosol]. L-aspartate transport in via proton symport (periplasm), encoded by WP_087489789.1.
- Beta-Alanine [periplasm] + H+ [periplasm] → Beta-Alanine [cytosol] + H+ [cytosol]. Beta-alanine transport in via proton symport (periplasm), encoded by WP_087487926.1.
- H+ [periplasm] + Butanol [periplasm] ⇌ H+ [cytosol] + Butanol [cytosol]. Butanol transport via proton symport (periplasm), no gene assigned.
- ATP [cytosol] + H2O [cytosol] + Butanesulfonate [periplasm] → ADP [cytosol] + Butanesulfonate [cytosol] + H+ [cytosol] + Phosphate [cytosol]. Butanesulfonate transport via ABC system (periplasm), encoded by (WP_087488024.1 and WP_087488725.1 and WP_087488726.1) or (WP_087488369.1 and WP_087488725.1 and WP_087488726.1) or (WP_087488372.1 and WP_087489370.1 and WP_087489371.1) or (WP_087488725.1 and WP_087488726.1 and WP_087488727.1) or (WP_087489370.1 and WP_087489371.1 and WP_087490211.1) or (WP_087489972.1 and WP_087489973.1 and WP_087490240.1).
- Butyrate (n-C4:0) [periplasm] + H+ [periplasm] ⇌ Butyrate (n-C4:0) [cytosol] + H+ [cytosol]. Butyrate transport via proton symport, reversible (periplasm), encoded by WP_087488385.1.
- Butyrate (n-C4:0) [periplasm] + Sodium [periplasm] → Butyrate (n-C4:0) [cytosol] + Sodium [cytosol]. Butyrate transport via sodium symport (periplasm), encoded by WP_087488385.1.
- Phosphoenolpyruvate [cytosol] + Cellobiose [extracellular space] → Pyruvate [cytosol] + 6pgg c [cytosol]. Cellobiose transport via PEPPyr PTS, encoded by WP_087486888.1 and WP_087487484.1 and WP_087488776.1.
- ATP [cytosol] + H2O [cytosol] + Cys-Gly [periplasm] → ADP [cytosol] + Cys-Gly [cytosol] + H+ [cytosol] + Phosphate [cytosol]. L-Cysteinylglycine (Cys-Gly) transport via ABC system (periplasm), encoded by WP_087489955.1 and WP_087489956.1 and WP_087489957.1 and WP_087489958.1 and WP_087490596.1.
- Phosphoenolpyruvate [cytosol] + N,N'-diacetylchitobiose [periplasm] → Diacetylchitobiose-6-phosphate [cytosol] + Pyruvate [cytosol]. Chitobiose transport via PEP:Pyr PTS (periplasm), encoded by WP_087489203.1.
- Citrate [periplasm] + H+ [periplasm] → Citrate [cytosol] + H+ [cytosol]. CITt kt, encoded by WP_087487310.1 or WP_087490613.1.
- CO2 [periplasm] ⇌ CO2 [cytosol]. CO2 transporter via diffusion (periplasm), spontaneous (no gene).
- ATP [cytosol] + H2O [cytosol] + L-Carnitine [periplasm] → ADP [cytosol] + L-Carnitine [cytosol] + H+ [cytosol] + Phosphate [cytosol]. L-carnitine transport via ABC system (periplasm), encoded by WP_087489421.1 and WP_087489422.1 and WP_087489423.1.
- L-Carnitine [periplasm] + H+ [periplasm] ⇌ L-Carnitine [cytosol] + H+ [cytosol]. L-carnitine outward transport (H+ antiport), encoded by WP_087486752.1 or WP_087490558.1.
- ATP [cytosol] + H2O [cytosol] + D-Carnitine [periplasm] → ADP [cytosol] + D-Carnitine [cytosol] + H+ [cytosol] + Phosphate [cytosol]. D-carnitine transport via ABC system (periplasm), encoded by WP_087489421.1 and WP_087489422.1 and WP_087489423.1.
- D-Carnitine [periplasm] + H+ [periplasm] ⇌ D-Carnitine [cytosol] + H+ [cytosol]. D-carnitine outward transport (H+ antiport), encoded by WP_087486752.1 or WP_087490558.1.
- Cytosine [periplasm] + H+ [periplasm] → Cytosine [cytosol] + H+ [cytosol]. Cytosine transport in via proton symport (periplasm), encoded by WP_087488410.1.
- ATP [cytosol] + H2O [cytosol] + Crotonobetaine [periplasm] → ADP [cytosol] + Crotonobetaine [cytosol] + H+ [cytosol] + Phosphate [cytosol]. Crotonobetaine transport via ABC system (periplasm), encoded by WP_087489421.1 and WP_087489422.1 and WP_087489423.1.
- Crotonobetaine [periplasm] + H+ [periplasm] ⇌ Crotonobetaine [cytosol] + H+ [cytosol]. Cronobetaine outward transport (H+ antiport), encoded by WP_087486752.1 or WP_087490558.1.
- Cyanate [periplasm] + H+ [periplasm] → Cyanate [cytosol] + H+ [cytosol]. Cyanate transport via proton symport (periplasm), encoded by WP_087489809.1.
- ATP [cytosol] + H2O [cytosol] + D-Cysteine [periplasm] → ADP [cytosol] + D-Cysteine [cytosol] + H+ [cytosol] + Phosphate [cytosol]. D-cysteine uptake via ABC system (periplasm), no gene assigned.
- Cytidine [periplasm] + H+ [periplasm] ⇌ Cytidine [cytosol] + H+ [cytosol]. Cytidine transport in via proton symport (periplasm), encoded by WP_087489184.1.
- Deoxyadenosine [periplasm] + H+ [periplasm] → Deoxyadenosine [cytosol] + H+ [cytosol]. Deoxyadenosine transport in via proton symport (periplasm), encoded by WP_087489184.1.
- D-Alanine [periplasm] + H+ [periplasm] → D-Alanine [cytosol] + H+ [cytosol]. D-alanine transport in via proton symport (periplasm), encoded by WP_087487926.1.
- ATP [cytosol] + H2O [cytosol] + Meso-2,6-Diaminoheptanedioate [periplasm] → Meso-2,6-Diaminoheptanedioate [cytosol] + ADP [cytosol] + H+ [cytosol] + Phosphate [cytosol]. M-diaminopimelic acid ABC transport (periplasm), no gene assigned.
- Deoxycytidine [periplasm] + H+ [periplasm] → Deoxycytidine [cytosol] + H+ [cytosol]. Deoxycytidine transport in via proton symport (periplasm), encoded by WP_087489184.1.
- 2-Dehydro-3-deoxy-D-gluconate [periplasm] + H+ [periplasm] ⇌ 2-Dehydro-3-deoxy-D-gluconate [cytosol] + H+ [cytosol]. 2-dehydro-3-deoxy-D-gluconate transport via proton symport, reversible (periplasm), encoded by WP_087486994.1.
- Dihydroxyacetone [periplasm] ⇌ Dihydroxyacetone [cytosol]. Dihydroxyacetone transport via facilitated diffusion (periplasm), no gene assigned.
- H+ [periplasm] + D-Lactate [periplasm] ⇌ H+ [cytosol] + D-Lactate [cytosol]. D-lactate transport via proton symport (periplasm), no gene assigned.
- H+ [periplasm] + Deoxyribose [periplasm] ⇌ H+ [cytosol] + Deoxyribose [cytosol]. Deoxy D ribose transport via proton symport periplasm, no gene assigned.
- H+ [periplasm] + D-Serine [periplasm] → H+ [cytosol] + D-Serine [cytosol]. D-serine transport in via proton symport (periplasm), encoded by WP_087487926.1.
- Deoxyuridine [periplasm] + H+ [periplasm] → Deoxyuridine [cytosol] + H+ [cytosol]. Deoxyuridine transport in via proton symport (periplasm), encoded by WP_087489184.1.
- H+ [periplasm] + 1-deoxy-D-xylulose [periplasm] → 1-deoxy-D-xylulose [cytosol] + H+ [cytosol]. 1-deoxy-d-xyluose transport, no gene assigned.
- Ethanolamine [periplasm] + H+ [periplasm] → Ethanolamine [cytosol] + H+ [cytosol]. Ethanolamine transport in via proton symport, no gene assigned.
- ATP [cytosol] + H2O [cytosol] + Ethanesulfonate [periplasm] → ADP [cytosol] + Ethanesulfonate [cytosol] + H+ [cytosol] + Phosphate [cytosol]. Ethanesulfonate transport via ABC system (periplasm), encoded by (WP_087488024.1 and WP_087488725.1 and WP_087488726.1) or (WP_087488025.1 and WP_087488725.1 and WP_087488726.1) or (WP_087488369.1 and WP_087488725.1 and WP_087488726.1) or (WP_087488725.1 and WP_087488726.1 and WP_087488727.1) or (WP_087489370.1 and WP_087489371.1 and WP_087489372.1) or (WP_087489972.1 and WP_087489973.1 and WP_087490240.1).
- Ethanol [periplasm] ⇌ Ethanol [cytosol]. Ethanol reversible transport via diffusion (periplasm), spontaneous (no gene).
- 2 Phosphate [cytosol] + D-Fructose 6-phosphate [periplasm] → D-Fructose 6-phosphate [cytosol] + 2 Phosphate [periplasm]. Fructose-6-phosphate transport via phosphate antiport (periplasm), no gene assigned.
- Formaldehyde [periplasm] ⇌ Formaldehyde [cytosol]. Formaldehyde transport via diffusion (periplasm), spontaneous (no gene).
- GTP [cytosol] + H2O [cytosol] + Fe2+ [periplasm] → Fe2+ [cytosol] + GDP [cytosol] + H+ [cytosol] + Phosphate [cytosol]. Iron (II) transport via ABC system (GTP) (periplasm), encoded by WP_087488140.1.
- GTP [cytosol] + H2O [cytosol] + Fe3+ [periplasm] → Fe3+ [cytosol] + GDP [cytosol] + H+ [cytosol] + Phosphate [cytosol]. Iron (III) transport via ABC system (GTP) (periplasm), encoded by WP_087488140.1.
- Enterochelin [cytosol] + H+ [periplasm] → H+ [cytosol] + Enterochelin [periplasm]. Enterochelin transport (secretion), encoded by WP_087488270.1.
- Formamide [cytosol] ⇌ Formamide [periplasm]. Formamide transport, no gene assigned.
- Phosphoenolpyruvate [cytosol] + D-Fructose [periplasm] → D-Fructose 6-phosphate [cytosol] + Pyruvate [cytosol]. Fructose transport via PEP:Pyr PTS (f6p generating) (periplasm), encoded by (WP_087487477.1 and WP_087487478.1 and WP_087487479.1 and WP_087490523.1) or (WP_087487477.1 and WP_087487478.1 and WP_087487479.1 and WP_087489203.1 and WP_087490523.1).
- Phosphoenolpyruvate [cytosol] + D-Fructose [periplasm] → D-Fructose 1-phosphate [cytosol] + Pyruvate [cytosol]. D-fructose transport via PEP:Pyr PTS (periplasm), encoded by (WP_087489039.1 and WP_087490512.1 and WP_087490523.1) or (WP_087489039.1 and WP_087489203.1 and WP_087490512.1 and WP_087490523.1).
- D-Fructuronate [periplasm] + H+ [periplasm] ⇌ D-Fructuronate [cytosol] + H+ [cytosol]. D-fructuronate transport via proton symport, reversible (periplasm), no gene assigned.
- L-Fucose [periplasm] + H+ [periplasm] ⇌ L-Fucose [cytosol] + H+ [cytosol]. L-fucose transport via proton symport (periplasm), encoded by WP_087487114.1.
- Fumarate [periplasm] + 2 H+ [periplasm] → Fumarate [cytosol] + 2 H+ [cytosol]. Fumarate transport via proton symport (2 H) (periplasm), encoded by WP_087490251.1.
- Succinate [cytosol] + Fumarate [periplasm] ⇌ Fumarate [cytosol] + Succinate [periplasm]. Succinate:fumarate antiporter (periplasm), encoded by WP_087488599.1.
- 2 H+ [periplasm] + Succinate [periplasm] → 2 H+ [cytosol] + Succinate [cytosol]. Succinate transport via proton symport (2 H) (periplasm), encoded by WP_087490251.1.
- Succinate [cytosol] + L-tartrate [periplasm] ⇌ L-tartrate [cytosol] + Succinate [periplasm]. Tartrate/succinate antiporter (periplasm), encoded by WP_087490327.1.
- Fumarate [periplasm] + 3 H+ [periplasm] → Fumarate [cytosol] + 3 H+ [cytosol]. Fumarate transport via proton symport (3 H) (periplasm), encoded by WP_087488599.1.
- ATP [cytosol] + H2O [cytosol] + Sn-Glycero-3-phosphocholine [periplasm] → ADP [cytosol] + Sn-Glycero-3-phosphocholine [cytosol] + H+ [cytosol] + Phosphate [cytosol]. Sn-glycerol-3-phosphocholine transport via ABC system (periplasm), encoded by WP_087486764.1 and WP_087486765.1 and WP_087486766.1 and WP_087486767.1.
- ATP [cytosol] + H2O [cytosol] + Sn-Glycero-3-phosphoethanolamine [periplasm] → ADP [cytosol] + Sn-Glycero-3-phosphoethanolamine [cytosol] + H+ [cytosol] + Phosphate [cytosol]. Sn-glycerol-3-phosphoethanolamine transport via ABC system (periplasm), encoded by WP_087486764.1 and WP_087486765.1 and WP_087486766.1 and WP_087486767.1.
- ATP [cytosol] + H2O [cytosol] + Glycerophosphoglycerol [periplasm] → ADP [cytosol] + Glycerophosphoglycerol [cytosol] + H+ [cytosol] + Phosphate [cytosol]. Sn-glycerol-3-phosphoglycerol transport via ABC system (periplasm), encoded by WP_087486764.1 and WP_087486765.1 and WP_087486766.1 and WP_087486767.1.
- ATP [cytosol] + H2O [cytosol] + Sn-Glycero-3-phospho-1-inositol [periplasm] → ADP [cytosol] + Sn-Glycero-3-phospho-1-inositol [cytosol] + H+ [cytosol] + Phosphate [cytosol]. Sn-glycerol-3-phosphoethanolamine transport via ABC system (periplasm), encoded by WP_087486764.1 and WP_087486765.1 and WP_087486766.1 and WP_087486767.1.
- ATP [cytosol] + H2O [cytosol] + Glycerophosphoserine [periplasm] → ADP [cytosol] + Glycerophosphoserine [cytosol] + H+ [cytosol] + Phosphate [cytosol]. Sn-glycerol-3-phosphoserine transport via ABC system (periplasm), encoded by WP_087486764.1 and WP_087486765.1 and WP_087486766.1 and WP_087486767.1.
- 2 Phosphate [cytosol] + D-Glucose 6-phosphate [periplasm] → D-Glucose 6-phosphate [cytosol] + 2 Phosphate [periplasm]. Glucose-6-phosphate transport via phosphate antiport (periplasm), no gene assigned.
- ATP [cytosol] + H2O [cytosol] + D-Galactose [periplasm] → ADP [cytosol] + D-Galactose [cytosol] + H+ [cytosol] + Phosphate [cytosol]. D-galactose transport via ABC system (periplasm) (EC 3.6.3.17), encoded by (WP_087489029.1 and WP_087489030.1 and WP_087490511.1) or (WP_087489764.1 and WP_087489765.1 and WP_087489766.1 and WP_087489767.1).
- D-Galactonate [periplasm] + H+ [periplasm] → D-Galactonate [cytosol] + H+ [cytosol]. D-galactonate transport via proton symport (periplasm), encoded by WP_087489152.1.
- D-Galactarate [periplasm] + H+ [periplasm] ⇌ D-Galactarate [cytosol] + H+ [cytosol]. D-galactarte transport via proton symport, reversible (periplasm), encoded by WP_087489152.1.
- D-Galactose [periplasm] + H+ [periplasm] → D-Galactose [cytosol] + H+ [cytosol]. D-galactose transport in via proton symport (periplasm), encoded by WP_087487410.1.
- Phosphoenolpyruvate [cytosol] + Galactitol [periplasm] → Galactitol 1-phosphate [cytosol] + Pyruvate [cytosol]. Galactitol transport via PEP:Pyr PTS (periplasm), no gene assigned.
- D-Galacturonate [periplasm] + H+ [periplasm] ⇌ D-Galacturonate [cytosol] + H+ [cytosol]. D-galacturonate transport via proton symport, reversible (periplasm), no gene assigned.
- 2 Phosphate [cytosol] + D-Glucosamine 6-phosphate [periplasm] → D-Glucosamine 6-phosphate [cytosol] + 2 Phosphate [periplasm]. D-Glucosamine 6-phosphate transport via phosphate antiport (periplasm), no gene assigned.
- Phosphoenolpyruvate [cytosol] + D-Glucosamine [periplasm] → D-Glucosamine 6-phosphate [cytosol] + Pyruvate [cytosol]. D-glucosamine transport via PEP:Pyr PTS (periplasm), encoded by (WP_087487477.1 and WP_087487478.1 and WP_087487479.1 and WP_087490523.1) or (WP_087487477.1 and WP_087487478.1 and WP_087487479.1 and WP_087489203.1 and WP_087490523.1).
- ATP [cytosol] + H2O [cytosol] + D-Glucose [periplasm] → ADP [cytosol] + D-Glucose [cytosol] + H+ [cytosol] + Phosphate [cytosol]. D-glucose transport via ABC system (periplasm) (EC 3.6.3.17), encoded by WP_087489029.1 and WP_087489030.1 and WP_087490511.1.
- D-Gluconate [periplasm] + H+ [periplasm] ⇌ D-Gluconate [cytosol] + H+ [cytosol]. D-gluconate transport via proton symport, reversible (periplasm), encoded by WP_087487210.1 or WP_087490307.1.
- Phosphoenolpyruvate [cytosol] + D-Glucose [periplasm] → D-Glucose 6-phosphate [cytosol] + Pyruvate [cytosol]. D-glucose transport via PEP:Pyr PTS (periplasm), encoded by (WP_087489204.1 and WP_087490523.1) or (WP_087487477.1 and WP_087487478.1 and WP_087487479.1 and WP_087490523.1) or (WP_087487477.1 and WP_087487478.1 and WP_087487479.1 and WP_087489203.1 and WP_087490523.1).
- D-Glucarate [periplasm] + H+ [periplasm] ⇌ D-Glucarate [cytosol] + H+ [cytosol]. D-glucarate transport via proton symport, reversible (periplasm), encoded by WP_087489152.1.
- D-Glucose [periplasm] + H+ [periplasm] → D-Glucose [cytosol] + H+ [cytosol]. D-glucose transport in via proton symport (periplasm), encoded by WP_087487410.1.
- D-Glucuronate [periplasm] + H+ [periplasm] ⇌ D-Glucuronate [cytosol] + H+ [cytosol]. D-glucuronate transport via proton symport, reversible (periplasm), no gene assigned.
- ATP [cytosol] + H2O [cytosol] + L-Glutamine [periplasm] → ADP [cytosol] + L-Glutamine [cytosol] + H+ [cytosol] + Phosphate [cytosol]. L-glutamine transport via ABC system (periplasm) (EC 3.6.3.21), encoded by (WP_087487051.1 and WP_087488836.1) or (WP_087486953.1 and WP_087486954.1 and WP_087490321.1).
- ATP [cytosol] + H2O [cytosol] + L-Glutamate [periplasm] → ADP [cytosol] + L-Glutamate [cytosol] + H+ [cytosol] + Phosphate [cytosol]. L-glutamate transport via ABC system (periplasm) (EC 3.6.3.21), encoded by WP_087487748.1 and WP_087487749.1 and WP_087487750.1 and WP_087487751.1.
- 4-Aminobutanoate [cytosol] + L-Glutamate [periplasm] ⇌ L-Glutamate [cytosol] + 4-Aminobutanoate [periplasm]. 4-aminobutyrate/glutamate antiport (periplasm), no gene assigned.
- 4-Aminobutanoate [periplasm] + H+ [periplasm] → 4-Aminobutanoate [cytosol] + H+ [cytosol]. 4-aminobutyrate transport in via proton symport (periplasm), encoded by WP_087490563.1.
- L-Glutamate [periplasm] + H+ [periplasm] ⇌ L-Glutamate [cytosol] + H+ [cytosol]. L-glutamate transport via proton symport, reversible (periplasm), encoded by WP_087489789.1.
- D-Glyceraldehyde [periplasm] ⇌ D-Glyceraldehyde [cytosol]. Glyceraldehyde facilitated diffusion (periplasm), encoded by WP_087490120.1.
- Glycine betaine [periplasm] + H+ [periplasm] → Glycine betaine [cytosol] + H+ [cytosol]. Glycine betaine transport via proton symport (periplasm), encoded by WP_087486752.1.
- ATP [cytosol] + H2O [cytosol] + Glycerol 2-phosphate [periplasm] → ADP [cytosol] + Glycerol 2-phosphate [cytosol] + H+ [cytosol] + Phosphate [cytosol]. Sn-Glycerol 2-phosphate transport via ABC system (periplasm), encoded by WP_087486764.1 and WP_087486765.1 and WP_087486766.1 and WP_087486767.1.
- ATP [cytosol] + H2O [cytosol] + Glycerol 3-phosphate [periplasm] → ADP [cytosol] + Glycerol 3-phosphate [cytosol] + H+ [cytosol] + Phosphate [cytosol]. Sn-Glycerol 3-phosphate transport via ABC system (periplasm) (EC 3.6.3.20), encoded by WP_087486764.1 and WP_087486765.1 and WP_087486766.1 and WP_087486767.1.
- Phosphate [cytosol] + Glycerol 3-phosphate [periplasm] → Glycerol 3-phosphate [cytosol] + Phosphate [periplasm]. Glycerol-3-phosphate : phosphate antiporter (periplasm), encoded by WP_087489913.1.
- (R)-Glycerate [periplasm] + H+ [periplasm] ⇌ (R)-Glycerate [cytosol] + H+ [cytosol]. D-glycerate transport via proton symport, reversible (periplasm), encoded by WP_087489152.1.
- Glycolate [periplasm] + Sodium [periplasm] → Glycolate [cytosol] + Sodium [cytosol]. Glycolate transport via sodium symport (periplasm), encoded by WP_087489792.1.
- Glycerol [cytosol] ⇌ Glycerol [periplasm]. Glycerol transport via channel (periplasm), encoded by WP_087490120.1 (can also be spontaneous).
- Glycine [periplasm] + H+ [periplasm] → Glycine [cytosol] + H+ [cytosol]. Glycine transport in via proton symport (periplasm), encoded by WP_087487926.1.
- Guanine [periplasm] + H+ [periplasm] → Guanine [cytosol] + H+ [cytosol]. Guanine transport in via proton symport (periplasm), encoded by WP_087490286.1.
- Guanine [periplasm] ⇌ Guanine [cytosol]. Guanine transport via diffusion (periplasm), encoded by WP_087489756.1.
- H2O [periplasm] ⇌ H2O [cytosol]. H2O transport via diffusion (periplasm), spontaneous (no gene).
- Hydrogen sulfide [cytosol] → Hydrogen sulfide [periplasm]. H2s transport (periplasm), spontaneous (no gene).
- 3-hydroxycinnamic acid [periplasm] + H+ [periplasm] ⇌ 3-hydroxycinnamic acid [cytosol] + H+ [cytosol]. 3-hydroxycinnamic acid transport via proton symport, reversible (periplasm), encoded by WP_087490496.1.
- H+ [periplasm] + Hexanoate (n-C6:0) [periplasm] ⇌ H+ [cytosol] + Hexanoate (n-C6:0) [cytosol]. Hexanoate transport via proton symport, reversible (periplasm), no gene assigned.
- ATP [cytosol] + H2O [cytosol] + L-Histidine [periplasm] → ADP [cytosol] + H+ [cytosol] + L-Histidine [cytosol] + Phosphate [cytosol]. L-histidine transport via ABC system (periplasm) (EC 3.6.3.21), encoded by (WP_087487051.1 and WP_087488836.1) or (WP_087489092.1 and WP_087489093.1 and WP_087489094.1 and WP_087489095.1).
- H+ [periplasm] + L-Histidine [periplasm] ⇌ H+ [cytosol] + L-Histidine [cytosol]. L-histidine reversible transport via proton symport (periplasm), encoded by WP_087489493.1.
- L-Homoserine [cytosol] + H+ [periplasm] → H+ [cytosol] + L-Homoserine [periplasm]. L-homoserineserine efflux via proton symport, encoded by WP_087489916.1.
- 3-(3-hydroxy-phenyl)propionate [periplasm] + H+ [periplasm] ⇌ 3-(3-hydroxy-phenyl)propionate [cytosol] + H+ [cytosol]. 3-(3-hydroxyphenyl)propionate transport via proton symport, reversible (periplasm), encoded by WP_087490496.1.
- Hypoxanthine [periplasm] ⇌ Hypoxanthine [cytosol]. Hypoxanthine transport (periplasm), no gene assigned.
- H+ [periplasm] + Isocitrate [periplasm] ⇌ H+ [cytosol] + Isocitrate [cytosol]. ICITt kt, encoded by WP_087487310.1 or WP_087490613.1.
- H+ [periplasm] + L-Idonate [periplasm] ⇌ H+ [cytosol] + L-Idonate [cytosol]. L-idonate transport via proton symport, reversible (periplasm) (EC 3.6.3), encoded by WP_087487210.1.
- ATP [cytosol] + H2O [cytosol] + L-Isoleucine [periplasm] → ADP [cytosol] + H+ [cytosol] + L-Isoleucine [cytosol] + Phosphate [cytosol]. L-isoleucine transport via ABC system (periplasm), encoded by (WP_087487078.1 and WP_087488092.1 and WP_087488095.1 and WP_087489601.1 and WP_087489602.1) or (WP_087488091.1 and WP_087488092.1 and WP_087488093.1 and WP_087488095.1 and WP_087489602.1) or (WP_087488091.1 and WP_087488092.1 and WP_087488095.1 and WP_087489601.1 and WP_087489602.1).

Subsystem: Transport, Inner Membrane